Protein homeostasis > autophagy > nucleation complexes > regulatory component VPS30/ATG6
Lactuca sativa, MapMan bin assignment (PLAZA 5.0)

Identifier: 19.3.2.2
Parent bin: Protein homeostasis > autophagy > nucleation complexes

Genes assigned to this bin (1):
- Lsat_1_v5_gn_3_139961
